Organism: Pseudescherichia vulneris NBRC 102420. Proteins placed by automatic annotation (unreviewed entries).

Sub-pathway: CMP-3-deoxy-D-manno-octulosonate from 3-deoxy-D-manno-octulosonate and CTP
Step 1 of 1: 3-deoxy-manno-octulosonate cytidylyltransferase (EC 2.7.7.38). Genes: kdsB (EV102420_14_00550, A0A090V2I8)
  3-deoxy-alpha-D-manno-oct-2-ulosonate + CTP = CMP-3-deoxy-beta-D-manno-octulosonate + diphosphate [RHEA:23448]

Pathway: CMP-3-deoxy-D-manno-octulosonate biosynthesis (nucleotide-sugar biosynthesis) in Pseudescherichia vulneris NBRC 102420.
